Organism: Breoghania L-A4, genome GCF_003432385.1 (Alphaproteobacteria); 3 of 5 orthologous groups of one pathway present.

- XapA, Purine nucleoside phosphorylase (COG0005; EC 2.4.2.1): D1F64_RS03055 (WP_117411212.1, 272 aa), D1F64_RS17400 (WP_117413446.1, 294 aa)
  (1) a purine D-ribonucleoside + phosphate = a purine nucleobase + alpha-D-ribose 1-phosphate. (2) a purine 2'-deoxy-D-ribonucleoside + phosphate = a purine nucleobase + 2-deoxy-alpha-D-ribose 1-phosphate
- Apt, Adenine/guanine phosphoribosyltransferases (COG0503; EC 2.4.2.7): D1F64_RS15145 (WP_117413100.1, 168 aa), D1F64_RS17395 (WP_117413445.1, 182 aa)
  AMP + diphosphate = 5-phospho-alpha-D-ribose 1-diphosphate + adenine
- HptA, Hypoxanthine-guanine phosphoribosyltransferase (COG0634; EC 2.4.2.8): D1F64_RS00105 (WP_117410748.1, 190 aa)
  IMP + diphosphate = hypoxanthine + 5-phospho-alpha-D-ribose 1-diphosphate
Not found in this genome: DeoD (COG0813), Hpt1 (COG2236)

Pathway or system: Purine salvage.
